EMBL GEMs Paracoccus sediminis DSM 26170: Oxidative Phosphorylation
Organism: Paracoccus sediminis DSM 26170
25 reactions and 29 genes.
The model file names no subsystems; reactions are grouped by the subsystem or pathway that their identifiers have in BiGG, VMH, KEGG or MetaCyc, so a group may be only a fragment of its pathway.

reaction | equation | compartment | EC | gene rule | PMID
Cytochrome oxidase bo3 (ubiquinol-8: 2.5 protons) | 2.5 H+ [cytosol] + 0.5 O2 [cytosol] + Ubiquinol-8 [cytosol] => H2O [cytosol] + Ubiquinone-8 [cytosol] + 2.5 H+ [extracellular space] | several | - | WP_089387402.1 and WP_089387403.1 and WP_089387404.1 and WP_089387405.1 | -
Cytochrome oxidase bo3 (ubiquinol-8: 4 protons) (periplasm) | 4 H+ [cytosol] + 0.5 O2 [cytosol] + Ubiquinol-8 [cytosol] => H2O [cytosol] + Ubiquinone-8 [cytosol] + 4 H+ [periplasm] | several | - | WP_089387402.1 and WP_089387403.1 and WP_089387404.1 and WP_089387405.1 | -
Formate dehydrogenase (quinone-8: 2 protons) | Formate [cytosol] + 3 H+ [cytosol] + Ubiquinone-8 [cytosol] => CO2 [cytosol] + Ubiquinol-8 [cytosol] + 2 H+ [extracellular space] | several | 1.2.2.1 | WP_089388717.1 and WP_089388718.1 and WP_089388719.1 | -
Formate dehydrogenase (quinone-8) (periplasm) | 2 H+ [cytosol] + Ubiquinone-8 [cytosol] + Formate [periplasm] => Ubiquinol-8 [cytosol] + CO2 [periplasm] + H+ [periplasm] | several | - | (WP_089388717.1 and WP_089388718.1) or (WP_089388717.1 and WP_089388719.1) or (WP_089388717.1 and WP_089388718.1 and WP_089388719.1) | -
Formate dehydrogenase (quinone-8) (periplasm) | 2 H+ [cytosol] + Ubiquinone-8 [cytosol] + Formate [periplasm] => CO2 [cytosol] + Ubiquinol-8 [cytosol] + H+ [periplasm] | several | 1.2.2.1 | WP_089388717.1 and WP_089388718.1 and WP_089388719.1 | -
Glycerol-3-phosphate dehydrogenase (ubiquinone-8) | Glycerol 3-phosphate + Ubiquinone-8 => Dihydroxyacetone phosphate + Ubiquinol-8 | cytosol | - | WP_089388698.1 | -
Glucose dehydrogenase (ubiquinone-8 as acceptor) (periplasm) | Ubiquinone-8 [cytosol] + D-Glucose [periplasm] + H2O [periplasm] => Ubiquinol-8 [cytosol] + D-Gluconate [periplasm] + H+ [periplasm] | several | - | WP_089387098.1 | -
L-Lactate dehydrogenase (ubiquinone) | L-Lactate + Ubiquinone-8 => Pyruvate + Ubiquinol-8 | cytosol | 1.1.2.3 | WP_089388325.1 | -
NADPH Quinone Reductase (Ubiquinone-8) | H+ + NADPH + Ubiquinone-8 => NADP+ + Ubiquinol-8 | cytosol | - | WP_089388051.1 | -
NAD transhydrogenase | NAD+ + NADPH => NADH + NADP+ | cytosol | 1.6.1.3 | WP_089388066.1 and WP_089388226.1 | -
Nitrate reductase (Ubiquinol-8) | 2 H+ [cytosol] + Nitrate [cytosol] + Ubiquinol-8 [cytosol] => H2O [cytosol] + Nitrite [cytosol] + Ubiquinone-8 [cytosol] + 2 H+ [extracellular space] | several | - | WP_089388926.1 and WP_089388927.1 and WP_089388928.1 and WP_089388957.1 | -
Nitrite Reductase (NADH) | 5 H+ + 3 NADH + Nitrite => 2 H2O + 3 NAD+ + Ammonium | cytosol | 1.7.1.4 | WP_089388008.1 and WP_089388009.1 | -
Nitrate reductase (Ubiquinol-8) (periplasm) | 2 H+ [cytosol] + Nitrate [cytosol] + Ubiquinol-8 [cytosol] => H2O [cytosol] + Nitrite [cytosol] + Ubiquinone-8 [cytosol] + 2 H+ [periplasm] | several | - | WP_089388926.1 and WP_089388927.1 and WP_089388928.1 and WP_089388957.1 | -
QRr | H+ + NADPH + Ubiquinone => NADP+ + Ubiquinol | cytosol | - | WP_089387128.1 | -
NAD(P) transhydrogenase | NADH [cytosol] + NADP+ [cytosol] + 2 H+ [extracellular space] => 2 H+ [cytosol] + NAD+ [cytosol] + NADPH [cytosol] | several | 1.6.1.1 | WP_089388066.1 and WP_089388226.1 | -
NAD(P) transhydrogenase (periplasm) | NADH [cytosol] + NADP+ [cytosol] + 2 H+ [periplasm] => 2 H+ [cytosol] + NAD+ [cytosol] + NADPH [cytosol] | several | 1.6.1.1 | WP_089388066.1 and WP_089388226.1 | -
Thioredoxin reductase (NADPH) | H+ + NADPH + Oxidized thioredoxin => NADP+ + Reduced thioredoxin | cytosol | 1.8.1.9 | WP_089387186.1 or WP_089387321.1 or WP_089388055.1 or WP_089388772.1 or (WP_089386804.1 and WP_089388772.1) or (WP_089387186.1 and WP_089388772.1) | -
CYO1a | 2 H+ [cytosol] + 2 Ferricytochrome c [cytosol] + Ubiquinol [cytosol] => 2 H+ [extracellular space] + 2 Ferrocytochrome c C42H53FeN8O6S2 [cytosol] + Ubiquinone [cytosol] | several | - | - | -
CYO1b | 0.5 O2 + 2 Ferrocytochrome c C42H53FeN8O6S2 => H2O + 2 Ferricytochrome c | cytosol | - | WP_089386408.1 and WP_089387222.1 and WP_089387223.1 and WP_089387225.1 | -
Formate Dehydrogenase (menaquinone-8: 2 protons) | Formate [cytosol] + 3 H+ [cytosol] + Menaquinone 8 [cytosol] => CO2 [cytosol] + Menaquinol 8 [cytosol] + 2 H+ [extracellular space] | several | 1.2.2.1 | WP_089388717.1 and WP_089388718.1 and WP_089388719.1 | -
Nitrate reductase (Menaquinol-8) | 2 H+ [cytosol] + Menaquinol 8 [cytosol] + Nitrate [cytosol] => H2O [cytosol] + Menaquinone 8 [cytosol] + Nitrite [cytosol] + 2 H+ [extracellular space] | several | - | WP_089388926.1 and WP_089388927.1 and WP_089388928.1 and WP_089388957.1 | -
Formate Dehydrogenase (menaquinone-8) (periplasm) | 2 H+ [cytosol] + Menaquinone 8 [cytosol] + Formate [periplasm] => Menaquinol 8 [cytosol] + CO2 [periplasm] + H+ [periplasm] | several | - | (WP_089388717.1 and WP_089388718.1) or (WP_089388717.1 and WP_089388718.1 and WP_089388719.1) | -
Nitrate reductase (Menaquinol-8) (periplasm) | 2 H+ [cytosol] + Menaquinol 8 [cytosol] + Nitrate [cytosol] => H2O [cytosol] + Menaquinone 8 [cytosol] + Nitrite [cytosol] + 2 H+ [periplasm] | several | - | WP_089388926.1 and WP_089388927.1 and WP_089388928.1 and WP_089388957.1 | -
Formate Dehydrogenase (menaquinone-8) (periplasm) | 2 H+ [cytosol] + Menaquinone 8 [cytosol] + Formate [periplasm] => CO2 [cytosol] + Menaquinol 8 [cytosol] + H+ [periplasm] | several | 1.2.2.1 | WP_089388717.1 and WP_089388718.1 and WP_089388719.1 | -
L-Lactate dehydrogenase (menaquinone) | L-Lactate + Menaquinone 8 => Menaquinol 8 + Pyruvate | cytosol | 1.1.2.3 | WP_089388325.1 | -

Genes: WP_089386408.1, WP_089387222.1, WP_089387223.1, WP_089387225.1, WP_089387402.1, WP_089387403.1, WP_089387404.1, WP_089387405.1, WP_089388717.1, WP_089388718.1, WP_089388719.1, WP_089388698.1, WP_089387098.1, WP_089388325.1, WP_089388051.1, WP_089388066.1, WP_089388226.1, WP_089388926.1, WP_089388927.1, WP_089388928.1, WP_089388957.1, WP_089388008.1, WP_089388009.1, WP_089387128.1, WP_089387186.1, WP_089387321.1, WP_089388055.1, WP_089388772.1, WP_089386804.1